Fructose and mannose metabolism in Colibacter massiliensis DSM 103304
Subsystem of AGORA2 Colibacter massiliensis DSM 103304, a genome-scale metabolic model of Colibacter massiliensis DSM 103304, version 2.01. It holds 10 reactions and 5 genes.

1. D-Fructose 1-Phosphate D-Glyceraldehyde-3-Phosphate-Lyase (FBA2), EC 4.1.2.13
   D-Fructose 1-phosphate <=> Dihydroxyacetone phosphate + D-Glyceraldehyde  (cytosol)
   Genes: BQ2674_RS02490

2. Rhamnulose-1-phosphate aldolase (RMPA), EC 4.1.2.19
   L-Rhamnulose 1-phosphate <=> Dihydroxyacetone phosphate + (S)-lactaldehyde  (cytosol)
   Genes: BQ2674_RS06095

3. Hexokinase (D-Mannose:ATP) (HEX4), EC 2.7.1.1, 2.7.1.7
   ATP + D-Mannose => ADP + H+ + D-Mannose 6-phosphate  (cytosol)
   Genes: BQ2674_RS00325

4. Mannose-6-Phosphate Isomerase (MAN6PI), EC 5.3.1.8
   D-Mannose 6-phosphate <=> D-Fructose 6-phosphate  (cytosol)
   Genes: BQ2674_RS02080

5. mannitol-1-phosphate 5-dehydrogenase (M1PD), EC 1.1.1.17
   D-Mannitol 1-phosphate + NAD+ <=> D-Fructose 6-phosphate + H+ + NADH  (cytosol)

6. Phosphomannomutase (PMANM), EC 5.4.2.8
   D-Mannose 1-phosphate <=> D-Mannose 6-phosphate  (cytosol)
   Genes: BQ2674_RS04800

7. L-rhamnose isomerase (RMI), EC 5.3.1.14
   L-Rhamnose <=> L-Rhamnulose  (cytosol)

8. rhamnulokinase (RMK), EC 2.7.1.5
   ATP + L-Rhamnulose => ADP + H+ + L-Rhamnulose 1-phosphate  (cytosol)

9. D-Sorbitol Dehydrogenase (D-Fructose Producing) (SBTD_D2), EC 1.1.1.14, 1.1.1.15
   NAD+ + D-glucitol => D-Fructose + H+ + NADH  (cytosol)

10. Hexokinase (D-Fructose:ATP) (HEX7), EC 2.7.1.1, 2.7.1.4
   ATP + D-Fructose => ADP + D-Fructose 6-phosphate + H+  (cytosol)